A KEGG organism pathway
Organism: Shewanella avicenniae (Prokaryotes > Bacteria > other Gammaproteobacteria > Shewanella)
The steps and any description are KEGG's general ones. This genome's genes are matched to them by orthology.
Only part of this genome's gene assignments is listed here.

Reactions:
  Trinitrotoluene => 4-Hydroxylamino-2,6-dinitrotoluene. Trinitrotoluene + 2 NADPH + 2 H+ <=> 4-Hydroxylamino-2,6-dinitrotoluene + 2 NADP+ + H2O (R08014, EC 1.-.-.-). Catalysed by nitroreductase / dihydropteridine reductase: nfsB (JYB87_15255).
  Trinitrotoluene => 4-Hydroxylamino-2,6-dinitrotoluene. Trinitrotoluene + 2 NADH + 2 H+ <=> 4-Hydroxylamino-2,6-dinitrotoluene + 2 NAD+ + H2O (R08017, EC 1.-.-.-). Catalysed by nitroreductase / dihydropteridine reductase: nfsB.
  Trinitrotoluene => 2-Hydroxylamino-4,6-dinitrotoluene. Trinitrotoluene + 2 NADH + 2 H+ <=> 2-Hydroxylamino-4,6-dinitrotoluene + 2 NAD+ + H2O (R08042, EC 1.-.-.-). Catalysed by nitroreductase / dihydropteridine reductase: nfsB.

The pathway described above: Nitrotoluene degradation - Shewanella avicenniae
KEGG pathway savi00633
Class: Metabolism > Xenobiotics biodegradation and metabolism
